L-methionine biosynthesis via de novo pathway in Bradyrhizobium canariense

Class: Amino-acid biosynthesis. Proteins placed by automatic annotation (unreviewed entries).

Sub-pathway: L-homoserine from L-aspartate
Step 1 of 3: aspartate kinase (EC 2.7.2.4). Genes: SAMN05444158_4250 (A0A1H1XBG4), SAMN05444158_5480 (A0A1H1ZJ39)
  L-aspartate + ATP = 4-phospho-L-aspartate + ADP [RHEA:23776]
Step 2 of 3: aspartate-semialdehyde dehydrogenase (EC 1.2.1.11). Genes: asd (SAMN05444158_1232, A0A1H1Q1F1), asd (SAMN05444158_5053, A0A1H1YWA2)
  L-aspartate 4-semialdehyde + phosphate + NADP(+) = 4-phospho-L-aspartate + NADPH + H(+) [RHEA:24284]

Sub-pathway: O-acetyl-L-homoserine from L-homoserine
Step 1 of 1: homoserine O-acetyltransferase (EC 2.3.1.31). Genes: metXA (SAMN05444158_4254, A0A1H1XBM0)
  L-homoserine + acetyl-CoA = O-acetyl-L-homoserine + CoA [RHEA:13701]

Sub-pathway: O-succinyl-L-homoserine from L-homoserine
Step 1 of 1: homoserine O-succinyltransferase (EC 2.3.1.46). Genes: metAS (SAMN05444158_4810, A0A1H1YH69)
  L-homoserine + succinyl-CoA = O-succinyl-L-homoserine + CoA [RHEA:22008]

Sub-pathway: L-homocysteine from O-succinyl-L-homoserine
Step 1 of 1. Genes: metZ (SAMN05444158_4660, A0A1H1Y6U8)
  O-succinyl-L-homoserine + hydrogen sulfide = L-homocysteine + succinate [RHEA:27826]

Sub-pathway: L-methionine from L-homocysteine (MetH route)
Step 1 of 1: methionine synthase (EC 2.1.1.13). Genes: SAMN05444158_5827 (A0A1H2A1S4)
  (6S)-5-methyl-5,6,7,8-tetrahydrofolate + L-homocysteine = (6S)-5,6,7,8-tetrahydrofolate + L-methionine [RHEA:11172]

Not placed at a step:
Other members. Genes: SAMN05444158_1581 (A0A1H1QYM1)
